Beta-ketoadipate pathway in Pseudoduganella namucuonensis

Class: Aromatic compound metabolism. Proteins placed by automatic annotation (unreviewed entries).

Sub-pathway: 5-oxo-4,5-dihydro-2-furylacetate from catechol
Step 1 of 3: catechol 1,2-dioxygenase (EC 1.13.11.1). Genes: SAMN05216552_1010147 (A0A1I7J8A5), SAMN05216552_104449 (A0A1I7LZE4)
  catechol + O2 = cis,cis-muconate + 2 H(+) [RHEA:23852]
Step 3 of 3: muconolactone Delta-isomerase (EC 5.3.3.4). Genes: SAMN05216552_1010148 (A0A1I7J8B7), SAMN05216552_104450 (A0A1I7LZG5)
  (S)-muconolactone = (4,5-dihydro-5-oxofuran-2-yl)-acetate [RHEA:12348]
